DUMP biosynthesis in Halobellus limi

Class: Pyrimidine metabolism. Proteins placed by automatic annotation (unreviewed entries).

Sub-pathway: dUMP from dCTP (dUTP route)
Step 1 of 2: dCTP deaminase (EC 3.5.4.13). Genes: dcd (SAMN04488133_1604, A0A1H5YI09)
  dCTP + H2O + H(+) = dUTP + NH4(+) [RHEA:22680]
